Redox homeostasis > thiol-based redox regulation > thioredoxin activities > H-type thioredoxin
Allium sativum, MapMan bin assignment (PLAZA 5.0)

Identifier: 10.4.3.2
Parent bin: Redox homeostasis > thiol-based redox regulation > thioredoxin activities

Genes assigned to this bin (10):
Asa7G02825, Asa7G06450, Asa8G01508, Asa7G05733, Asa6G02087, Asa7G02826, Asa7G02829, Asa2G07125, Asa0G01413, Asa2G06005
